CTP biosynthesis via salvage pathway in Proteus columbae

Class: Pyrimidine metabolism. Proteins placed by automatic annotation (unreviewed entries).

Sub-pathway: CTP from cytidine
Step 1 of 3: uridine/cytidine kinase (EC 2.7.1.48). Genes: udk (F1325_05695, A0A6I7D2T3)
  uridine + ATP = UMP + ADP + H(+) [RHEA:16825]
  cytidine + ATP = CMP + ADP + H(+) [RHEA:24674]
